Protein neddylation in Conidiobolus coronatus NRRL 28638

Class: Protein modification. Proteins placed by automatic annotation (unreviewed entries).

Other members. Genes: CONCODRAFT_80534 (A0A137NUA7), CONCODRAFT_84636 (A0A137P917)
